# Vesicle trafficking > post-Golgi trafficking > vesicle tethering > TRAPP-III-complex-specific components > component TRAPPC11

Organism: Davidia involucrata
Source: MapMan bin assignment (PLAZA 5.0)

Genes assigned to this bin (1):
- Dinv40218

Identifier: 22.3.4.7.2
Parent bin: Vesicle trafficking > post-Golgi trafficking > vesicle tethering > TRAPP-III-complex-specific components
